Selenocysteinyl-tRNA(Sec) biosynthesis in Chimaeribacter arupi

Class: Aminoacyl-tRNA biosynthesis. Proteins placed by automatic annotation (unreviewed entries).

Sub-pathway: L-seryl-tRNA(Sec) from L-serine and tRNA(Sec)
Step 1 of 1: serine--tRNA ligase (EC 6.1.1.11). Genes: serS (CYR34_02520, A0A2N5ETU6)
  tRNA(Sec) + L-serine + ATP = L-seryl-tRNA(Sec) + AMP + diphosphate + H(+) [RHEA:42580]
  tRNA(Ser) + L-serine + ATP = L-seryl-tRNA(Ser) + AMP + diphosphate + H(+) [RHEA:12292]
